# Pyrimidine metabolism - Magnetococcus marinus
KEGG pathway mgm00240
Organism: Magnetococcus marinus (Prokaryotes > Bacteria > other Pseudomonadota > Magnetococcus)
Genes are placed on KEGG's reference pathway by orthology. The organism may not use every step.
Class: Metabolism > Nucleotide metabolism

Pyrimidine ribonucleotide biosynthesis, UMP => UDP/UTP,CDP/CTP (module M00052, complete in this genome)
1. UMP <=> UDP. ATP + UMP <=> ADP + UDP (R00158, EC 2.7.4.22). Catalysed by uridylate kinase: Mmc1_1842.
2. UDP <=> UTP. ATP + UDP <=> ADP + UTP (R00156, EC 2.7.4.6). Catalysed by nucleoside-diphosphate kinase: Mmc1_2992.
3. UTP => CTP. ATP + UTP + Ammonia <=> ADP + Orthophosphate + CTP (R00571, EC 6.3.4.2). Catalysed by CTP synthase: Mmc1_1557. Alternatively: ATP + UTP + L-Glutamine + H2O <=> ADP + Orthophosphate + CTP + L-Glutamate (R00573, EC 6.3.4.2). Catalysed by CTP synthase: Mmc1_1557.
4. CTP <=> CDP. ATP + CDP <=> ADP + CTP (R00570, EC 2.7.4.6). Catalysed by nucleoside-diphosphate kinase: Mmc1_2992.

De novo pyrimidine biosynthesis, glutamine (+ PRPP) => UMP (module M00051, partly present)
1. L-Glutamine => Carbamoyl phosphate. 2 ATP + L-Glutamine + HCO3- + H2O <=> 2 ADP + Orthophosphate + L-Glutamate + Carbamoyl phosphate (R00575, EC 6.3.5.5). Catalysed by carbamoyl-phosphate synthase large subunit: Mmc1_3018; carbamoyl-phosphate synthase small subunit: Mmc1_3019.
2. Carbamoyl phosphate => N-Carbamoyl-L-aspartate. Carbamoyl phosphate + L-Aspartate <=> Orthophosphate + N-Carbamoyl-L-aspartate (R01397, EC 2.1.3.2). Catalysed by aspartate carbamoyltransferase catalytic subunit: Mmc1_0103.
3. N-Carbamoyl-L-aspartate <=> (S)-Dihydroorotate. (S)-Dihydroorotate + H2O <=> N-Carbamoyl-L-aspartate (R01993, EC 3.5.2.3). Catalysed by dihydroorotase: Mmc1_0102.
4. (S)-Dihydroorotate <=> Orotate. (S)-Dihydroorotate + NAD+ <=> Orotate + H+ + NADH (R01869, EC 1.3.1.14). Catalysed by dihydroorotate dehydrogenase electron transfer subunit: Mmc1_0098; dihydroorotate dehydrogenase (NAD+) catalytic subunit: Mmc1_3426.
5. Orotate + 5-Phospho-alpha-D-ribose 1-diphosphate <=> Orotidine 5'-phosphate. Orotidine 5'-phosphate + Diphosphate <=> Orotate + 5-Phospho-alpha-D-ribose 1-diphosphate (R01870, EC 2.4.2.10). Catalysed by orotate phosphoribosyltransferase: Mmc1_3732.
6. Orotidine 5'-phosphate => UMP. Orotidine 5'-phosphate <=> UMP + CO2 (R00965, EC 4.1.1.23). Catalysed by orotidine-5'-phosphate decarboxylase: Mmc1_0514.

Pyrimidine deoxyribonucleotide biosynthesis, UDP => dTTP (module M00938, partly present)
1. UDP => dUDP. dUDP + Thioredoxin disulfide + H2O <=> Thioredoxin + UDP (R02018, EC 1.17.4.1). Catalysed by ribonucleoside-diphosphate reductase alpha chain: Mmc1_3489.
2. dUDP <=> dUTP. ATP + dUDP <=> ADP + dUTP (R02331, EC 2.7.4.6). Catalysed by nucleoside-diphosphate kinase: Mmc1_2992.
3. dUTP => dUMP. dUTP + H2O <=> dUMP + Diphosphate (R02100, EC 3.6.1.23). Catalysed by dUTP diphosphatase: Mmc1_3419.
4. dUMP => dTMP. 5,10-Methylenetetrahydrofolate + dUMP + NADPH + H+ <=> Tetrahydrofolate + dTMP + NADP+ (R06613, EC 2.1.1.148). Catalysed by thymidylate synthase (FAD): Mmc1_0404.
5. dTMP => dTDP. ATP + dTMP <=> ADP + dTDP (R02094, EC 2.7.4.9). Catalysed by dTMP kinase: Mmc1_1870.
6. dTDP <=> dTTP. ATP + dTDP <=> ADP + dTTP (R02093, EC 2.7.4.6). Catalysed by nucleoside-diphosphate kinase: Mmc1_2992.

Deoxyribonucleotide biosynthesis, ADP/GDP/CDP/UDP => dATP/dGTP/dCTP/dUTP (module M00053, partly present)
1. ADP => dADP. dADP + Thioredoxin disulfide + H2O <=> Thioredoxin + ADP (R02017, EC 1.17.4.1). Catalysed by ribonucleoside-diphosphate reductase alpha chain: Mmc1_3489.
2. dADP => dATP. ATP + dADP <=> ADP + dATP (R01137, EC 2.7.4.6). Catalysed by nucleoside-diphosphate kinase: Mmc1_2992.
3. New starting compound: GDP => dGDP. dGDP + Thioredoxin disulfide + H2O <=> GDP + Thioredoxin (R02019, EC 1.17.4.1). Catalysed by ribonucleoside-diphosphate reductase alpha chain: Mmc1_3489.
4. dGDP => dGTP. ATP + dGDP <=> ADP + dGTP (R01857, EC 2.7.4.6). Catalysed by nucleoside-diphosphate kinase: Mmc1_2992.
5. New starting compound: CDP => dCDP. dCDP + Thioredoxin disulfide + H2O <=> Thioredoxin + CDP (R02024, EC 1.17.4.1). Catalysed by ribonucleoside-diphosphate reductase alpha chain: Mmc1_3489.
6. dCDP <=> dCTP. ATP + dCDP <=> ADP + dCTP (R02326, EC 2.7.4.6). Catalysed by nucleoside-diphosphate kinase: Mmc1_2992.
7. New starting compound: UDP => dUDP. Reaction R02018 (Mmc1_3489), as in step 1 of module M00938.
8. dUDP <=> dUTP. Reaction R02331 (Mmc1_2992), as in step 2 of module M00938.

Further reactions
* Uracil => UMP. UMP + Diphosphate <=> Uracil + 5-Phospho-alpha-D-ribose 1-diphosphate (R00966, EC 2.4.2.9). Catalysed by pyrimidine operon attenuation protein / uracil phosphoribosyltransferase: Mmc1_0104.
* UMP => Uridine. UMP + H2O <=> Uridine + Orthophosphate (R00963, EC 3.1.3.5). Catalysed by 5'/3'-nucleotidase: Mmc1_0373.
* Uridine <=> Uracil. Uridine + Orthophosphate <=> Uracil + alpha-D-Ribose 1-phosphate (R01876, EC 2.4.2.2). Catalysed by purine/pyrimidine-nucleoside phosphorylase: Mmc1_2532.
* dUMP => dUDP. ATP + dUMP <=> ADP + dUDP (R02098, EC 2.7.4.9). Catalysed by dTMP kinase: Mmc1_1870.
* dUMP => Deoxyuridine. dUMP + H2O <=> Deoxyuridine + Orthophosphate (R02102, EC 3.1.3.5, 3.1.3.89). Catalysed by 5'/3'-nucleotidase: Mmc1_0373; 5'-nucleotidase: Mmc1_1285.
* dTMP => Thymidine. dTMP + H2O <=> Thymidine + Orthophosphate (R01569, EC 3.1.3.5, 3.1.3.89). Catalysed by 5'/3'-nucleotidase: Mmc1_0373; 5'-nucleotidase: Mmc1_1285.
* Thymidine <=> Thymine + 2-Deoxy-D-ribose 1-phosphate. Thymidine + Orthophosphate <=> Thymine + 2-Deoxy-D-ribose 1-phosphate (R01570, EC 2.4.2.2). Catalysed by purine/pyrimidine-nucleoside phosphorylase: Mmc1_2532.
* dTTP => dTMP. dTTP + H2O <=> dTMP + Diphosphate (R11323, EC 3.6.1.9, 3.6.1.-). Catalysed by nucleoside triphosphate diphosphatase: Mmc1_3102; nucleoside triphosphate pyrophosphatase: Mmc1_3353.
* UTP => UMP. UTP + H2O <=> UMP + Diphosphate (R00662, EC 3.6.1.9, 3.6.1.-). Catalysed by nucleoside triphosphate diphosphatase: Mmc1_3102; nucleoside triphosphate pyrophosphatase: Mmc1_3353.
* CTP => CMP. CTP + H2O <=> CMP + Diphosphate (R00515, EC 3.6.1.9, 3.6.1.-). Catalysed by nucleoside triphosphate diphosphatase: Mmc1_3102; nucleoside triphosphate pyrophosphatase: Mmc1_3353.
* Cytosine <=> Cytidine. Cytidine + Orthophosphate <=> Cytosine + alpha-D-Ribose 1-phosphate (R02296, EC 2.4.2.2). Catalysed by purine/pyrimidine-nucleoside phosphorylase: Mmc1_2532.
* CMP => Cytidine. CMP + H2O <=> Cytidine + Orthophosphate (R00511, EC 3.1.3.5). Catalysed by 5'/3'-nucleotidase: Mmc1_0373.
* CMP <=> CDP. ATP + CMP <=> ADP + CDP (R00512, EC 2.7.4.25). Catalysed by CMP/dCMP kinase: Mmc1_0173.
* dCMP => dUMP. dCMP + H2O <=> dUMP + Ammonia (R01663, EC 3.5.4.12). Catalysed by dCMP deaminase: Mmc1_1393.
* dCMP => Deoxycytidine. dCMP + H2O <=> Deoxycytidine + Orthophosphate (R01664, EC 3.1.3.5, 3.1.3.89). Catalysed by 5'/3'-nucleotidase: Mmc1_0373; 5'-nucleotidase: Mmc1_1285.
* dCMP <=> dCDP. ATP + dCMP <=> ADP + dCDP (R01665, EC 2.7.4.25). Catalysed by CMP/dCMP kinase: Mmc1_0173.
* 2'-Deoxy-5-hydroxymethylcytidine-5'-diphosphate => 2'-Deoxy-5-hydroxymethylcytidine-5'-triphosphate. 2'-Deoxy-5-hydroxymethylcytidine-5'-diphosphate + ATP <=> 2'-Deoxy-5-hydroxymethylcytidine-5'-triphosphate + ADP (R00139, EC 2.7.4.6). Catalysed by nucleoside-diphosphate kinase: Mmc1_2992.
* 2',3'-Cyclic UMP => 3'-UMP. 2',3'-Cyclic UMP + H2O <=> 3'-UMP (R03538, EC 3.1.4.16). Catalysed by 2',3'-cyclic-nucleotide 2'-phosphodiesterase: Mmc1_0496.
* 3'-UMP => Uridine. 3'-UMP + H2O <=> Uridine + Orthophosphate (R01877, EC 3.1.3.6). Catalysed by 5'/3'-nucleotidase: Mmc1_0373.
* 2',3'-Cyclic CMP => 3'-CMP. 2',3'-Cyclic CMP + H2O <=> 3'-CMP (R03929, EC 3.1.4.16). Catalysed by 2',3'-cyclic-nucleotide 2'-phosphodiesterase: Mmc1_0496.
* 3'-CMP => Cytidine. 3'-CMP + H2O <=> Cytidine + Orthophosphate (R02370, EC 3.1.3.6). Catalysed by 5'/3'-nucleotidase: Mmc1_0373.

Modules complete in this genome
* Pyrimidine ribonucleotide biosynthesis, UMP => UDP/UTP,CDP/CTP (M00052)
